Xylan degradation in Madurella mycetomatis

Class: Glycan degradation. Proteins placed by automatic annotation (unreviewed entries).

Other members. Genes: MMYC01_204466 (A0A175VSV5), MMYC01_201925 (A0A175VZW7), MMYC01_205885 (A0A175W571), MMYC01_203495 (A0A175W6P0), MMYC01_205214 (A0A175W7B6), MMYC01_203863 (A0A175W7P6), MMYC01_204686 (A0A175W9J3), MMYC01_204236 (A0A175W9L3), MMYC01_202160 (A0A175WBT6), MMYC01_201189 (A0A175WFM0)
